Inositol phosphate metabolism in unclassified Ruminococcus (metagenomic species pangenome msp_0322)
Subsystem of Gut microbiome atlas model msp_0322, a genome-scale metabolic model of unclassified Ruminococcus (metagenomic species pangenome msp_0322). It holds 5 reactions.
The model file names no subsystems; reactions are grouped by the subsystem or pathway that their identifiers have in BiGG, VMH, KEGG or MetaCyc, so a group may be only a fragment of its pathway.

reaction | equation | compartment | EC | gene rule | PMID
rxn00882: myo-Inositol 4-phosphate phosphahydrolase | H2O + Inositol 4-phosphate -> Phosphate + H+ + L-Inositol | cytosol | 3.1.3.25 | - | -
rxn02007: 2,4,6/3,5-Pentahydroxycyclohexanone hydro-lyase | 2-Inosose -> H2O + DKDI | cytosol | 4.2.1.44 | - | -
rxn02461: D-myo-Inositol 1,3,4,5-tetrakisphosphate 3-phosphohydrolase | H2O + Inositol 1,3,4,5-tetrakisphosphate -> Phosphate + H+ + Ins(1,4,5)P3 | cytosol | 3.1.3.62 | - | -
rxn06362: 1-Phosphatidyl-D-myo-inositol inositolphosphohydrolase | H2O + 1-Phosphatidyl-myo-inositol -> Inositol 1-phosphate + 1,2-Diacyl-sn-glycerol | cytosol | 3.1.4.3, 4.6.1.13 | - | -
rxn00881: myo-Inositol 1-phosphate phosphahydrolase | H2O + Inositol 1-phosphate -> Phosphate + H+ + L-Inositol | cytosol | 3.1.3.25 | - | -